A KEGG organism pathway
Organism: Rhodoferax koreensis (Prokaryotes > Bacteria > Betaproteobacteria > Rhodoferax)
Projected from a reference pathway through KEGG orthologs, so not all of it need apply to this organism.

Reaction sequence 1 (genes listed for only part of it)
(1) Chorismate <=> 4-Hydroxybenzoate. Reaction R01302. No gene is listed for this step.
(2) 4-Hydroxybenzoate + all-trans-Polyprenyl diphosphate => 4-Hydroxy-3-polyprenylbenzoate. all-trans-Polyprenyl diphosphate + 4-Hydroxybenzoate <=> 4-Hydroxy-3-polyprenylbenzoate + Diphosphate (R05000, EC 2.5.1.39). Catalysed by 4-hydroxybenzoate polyprenyltransferase: RD110_02245.
(3) 4-Hydroxy-3-polyprenylbenzoate => 2-Polyprenylphenol. Reaction R04985. No gene is listed for this step.
(4) 2-Polyprenylphenol => 2-Polyprenyl-6-hydroxyphenol. Reaction R08768. No gene is listed for this step.
(5) 2-Polyprenyl-6-hydroxyphenol => 2-Polyprenyl-6-methoxyphenol. 2-Polyprenyl-6-hydroxyphenol + S-Adenosyl-L-methionine <=> 2-Polyprenyl-6-methoxyphenol + S-Adenosyl-L-homocysteine (R08769, EC 2.1.1.222). Catalysed by 2-polyprenyl-6-hydroxyphenyl methylase / 3-demethylubiquinone-9 3-methyltransferase: RD110_07840.
(6) 2-Polyprenyl-6-methoxyphenol => 2-Methoxy-6-all-trans-polyprenyl-1,4-benzoquinol. Reaction R12658. No gene is listed for this step.
(7) 2-Methoxy-6-all-trans-polyprenyl-1,4-benzoquinol => 5-Methoxy-2-methyl-3-(all-trans-polyprenyl)benzene-1,4-diol. S-Adenosyl-L-methionine + 2-Methoxy-6-all-trans-polyprenyl-1,4-benzoquinol <=> S-Adenosyl-L-homocysteine + 5-Methoxy-2-methyl-3-(all-trans-polyprenyl)benzene-1,4-diol (R09737, EC 2.1.1.201). Catalysed by demethylmenaquinone methyltransferase / 2-methoxy-6-polyprenyl-1,4-benzoquinol methylase: RD110_21295.
(8) 5-Methoxy-2-methyl-3-(all-trans-polyprenyl)benzene-1,4-diol => 3-Demethylubiquinol. 5-Methoxy-2-methyl-3-(all-trans-polyprenyl)benzene-1,4-diol + Reduced acceptor + Oxygen <=> 3-Demethylubiquinol + Acceptor + H2O (R12067, EC 1.14.99.60). Catalysed by 3-demethoxyubiquinol 3-hydroxylase: RD110_06105.
(9) 3-Demethylubiquinol => Ubiquinol. S-Adenosyl-L-methionine + 3-Demethylubiquinol <=> S-Adenosyl-L-homocysteine + Ubiquinol (R12657, EC 2.1.1.64). Catalysed by 2-polyprenyl-6-hydroxyphenyl methylase / 3-demethylubiquinone-9 3-methyltransferase: RD110_07840.

Further reactions
1,4-Dihydroxy-2-naphthoyl-CoA => 1,4-Dihydroxy-2-naphthoate. 1,4-Dihydroxy-2-naphthoyl-CoA + H2O <=> 1,4-Dihydroxy-2-naphthoate + CoA (R07262, EC 3.1.2.28). Catalysed by 1,4-dihydroxy-2-naphthoyl-CoA hydrolase: RD110_00595.
Demethylmenaquinol => Menaquinol. Demethylmenaquinol + S-Adenosyl-L-methionine <=> Menaquinol + S-Adenosyl-L-homocysteine (R09736, EC 2.1.1.163). Catalysed by demethylmenaquinone methyltransferase / 2-methoxy-6-polyprenyl-1,4-benzoquinol methylase: RD110_21295.
Phylloquinone => Phylloquinol. Phylloquinone + NADH + H+ <=> Phylloquinol + NAD+ (R03816, EC 1.6.5.2). Catalysed by NAD(P)H dehydrogenase (quinone): RD110_12680.
Links 2-Polyprenyl-3-methyl-6-methoxy-1,4-benzoquinone and 2-Polyprenyl-3-methyl-5-hydroxy-6-methoxy-1,4-benzoquinone. 2-Polyprenyl-3-methyl-6-methoxy-1,4-benzoquinone + Reduced acceptor + Oxygen <=> 2-Polyprenyl-3-methyl-5-hydroxy-6-methoxy-1,4-benzoquinone + Acceptor + H2O (R08775, EC 1.14.13.-). Catalysed by 3-demethoxyubiquinol 3-hydroxylase: RD110_06105.
Menaquinone => Menaquinol. Menaquinone + H+ + NADH <=> Menaquinol + NAD+ (R02964, EC 1.6.5.2). Catalysed by NAD(P)H dehydrogenase (quinone): RD110_12680.
3-(4-Hydroxyphenyl)pyruvate => Homogentisate. 3-(4-Hydroxyphenyl)pyruvate + Oxygen <=> Homogentisate + CO2 (R02521, EC 1.13.11.27). Catalysed by 4-hydroxyphenylpyruvate dioxygenase: RD110_24945, RD110_12150.
4-Hydroxybenzoyl-CoA => 4-Hydroxybenzoate. 4-Hydroxybenzoyl-CoA + H2O <=> 4-Hydroxybenzoate + CoA (R01301, EC 3.1.2.23). Catalysed by 4-hydroxybenzoyl-CoA thioesterase: RD110_17125.
2-Polyprenyl-6-methoxy-1,4-benzoquinone + S-Adenosyl-L-methionine <=> 2-Polyprenyl-3-methyl-6-methoxy-1,4-benzoquinone + S-Adenosyl-L-homocysteine (R08774). Catalysed by demethylmenaquinone methyltransferase / 2-methoxy-6-polyprenyl-1,4-benzoquinol methylase: RD110_21295.

Compounds on the reference map, across all species
L-Tyrosine; 4-Hydroxybenzoate; p-Coumaroyl-CoA; Chorismate; Geranyl diphosphate; Geranylgeranyl diphosphate; Ubiquinol; trans-Cinnamate; Homogentisate; 4-Coumarate; Menaquinone; Isochorismate; 3-(4-Hydroxyphenyl)pyruvate; Phylloquinone; alpha-Tocopherol; gamma-Tocopherol; 2-Succinylbenzoate; 4-Hydroxybenzoyl-CoA; 2-Succinylbenzoyl-CoA; Phylloquinol; 1,4-Dihydroxy-2-naphthoate; (R)-3-(4-Hydroxyphenyl)lactate; 4-(beta-D-Glucosyloxy)benzoate; all-trans-Nonaprenyl diphosphate; Phytyl diphosphate; 2-Polyprenylphenol; (1R,6R)-6-Hydroxy-2-succinylcyclohexa-2,4-diene-1-carboxylate; Menaquinol; all-trans-Polyprenyl diphosphate; 4-Hydroxy-3-polyprenylbenzoate; Vitamin K1 epoxide; Spirodilactone; Geranylhydroquinone; 2-Phytyl-1,4-naphthoquinone; delta-Tocopherol; beta-Tocopherol; alpha-Tocotrienol; beta-Tocotrienol; gamma-Tocotrienol; delta-Tocotrienol; 1,4-Dihydroxy-2-naphthoyl-CoA; 2-Methyl-6-phytylquinol; 2,3-Dimethyl-5-phytylquinol; 2-Succinyl-5-enolpyruvyl-6-hydroxy-3-cyclohexene-1-carboxylate; Plastoquinol-9; Futalosine; Dehypoxanthine futalosine; Cyclic dehypoxanthine futalosine; 1,4-Dihydroxy-6-naphthoate; Shikonin; 2-Polyprenyl-6-hydroxyphenol; 2-Polyprenyl-6-methoxyphenol; 3,4-Dihydroxy-5-polyprenylbenzoate; 3-Methoxy-4-hydroxy-5-polyprenylbenzoate; 2-Methyl-6-solanyl-1,4-benzoquinol; Geranyl-hydroxybenzoate; 3''-Hydroxy-geranylhydroquinone; Deoxyshikonin; Dihydroechinofuran; Dihydroshikonofuran; Demethylmenaquinol; 2-Methoxy-6-all-trans-polyprenyl-1,4-benzoquinol; 5-Methoxy-2-methyl-3-(all-trans-polyprenyl)benzene-1,4-diol; 2,3-Epoxymenaquinone; 6-Geranylgeranyl-2-methylbenzene-1,4-diol; 6-Geranylgeranyl-2,3-dimethylbenzene-1,4-diol; 3-[(1-Carboxyvinyl)oxy]benzoate; 6-Amino-6-deoxyfutalosine; Demethylphylloquinol; 3-Demethylubiquinol; 2-Carboxy-1,4-naphthoquinone

The pathway described above: Ubiquinone and other terpenoid-quinone biosynthesis - Rhodoferax koreensis
KEGG pathway rhy00130
Class: Metabolism > Metabolism of cofactors and vitamins

Ubiquinone (UQ), also called coenzyme Q, and plastoquinone (PQ) are electron carriers in oxidative phosphorylation and photosynthesis, respectively. The quinoid nucleus of ubiquinone is derived from the shikimate pathway; 4-hydroxybenzoate is directly formed from chorismate in bacteria, while it can be formed from either chorismate or tyrosine in yeast. The following biosynthesis of terpenoid moiety involves reactions of prenylation, decarboxylation, and three hydroxylations alternating with three methylations. The order of these reactions are somewhat different between bacteria and yeast. Phylloquinone (vitamin K1), menaquinone (vitamin K2), and tocopherol (vitamin E) are fat-soluble vitamins. Phylloquinone is a compound present in all photosynthetic plants serving as a cofactor for photosystem I-mediated electron transport. Menaquinone is an obligatory component of the electron-transfer pathway in bacteria.

Related pathways
Oxidative phosphorylation; Phenylalanine, tyrosine and tryptophan biosynthesis; Terpenoid backbone biosynthesis
